MapMan bin: Cell cycle organisation > DNA replication > elongation > DNA-tracking platform > PCNA sliding clamp loader complex > component RFC2
Species: Solanum lycopersicum
Database: MapMan bin assignment (PLAZA 5.0)
Identifier: 13.2.3.4.2.2
Parent bin: Cell cycle organisation > DNA replication > elongation > DNA-tracking platform > PCNA sliding clamp loader complex

Genes assigned to this bin (1):
- LOC101267918 (replication factor C subunit 2)
